Organism: Helianthus annuus
Source: MapMan bin assignment (PLAZA 5.0)

Genes assigned to this bin (2):
- HanXRQChr06g0167341
- HanXRQChr17g0535731

MapMan bin: Coenzyme metabolism > iron-sulfur cluster assembly machinery > plastidial SUF system > assembly phase > SUF-BCD scaffold complex > component SUF-D
Identifier: 7.11.1.1.1.3
Parent bin: Coenzyme metabolism > iron-sulfur cluster assembly machinery > plastidial SUF system > assembly phase > SUF-BCD scaffold complex
